Mismatch repair - Littorina saxatilis
KEGG pathway lsax03430
Organism: Littorina saxatilis (Eukaryotes > Animals > other Protostomes > Mollusks)
Genes are placed on KEGG's reference pathway by orthology. The organism may not use every step.
Only part of this genome's gene assignments is listed here.
Class: Genetic Information Processing > Replication and repair

DNA mismatch repair (MMR) is a highly conserved biological pathway that plays a key role in maintaining genomic stability. MMR corrects DNA mismatches generated during DNA replication, thereby preventing mutations from becoming permanent in dividing cells. MMR also suppresses homologous recombination and was recently shown to play a role in DNA damage signaling. Defects in MMR are associated with genome-wide instability, predisposition to certain types of cancer including HNPCC, resistance to certain chemotherapeutic agents, and abnormalities in meiosis and sterility in mammalian systems. The Escherichia coli MMR pathway has been extensively studied and is well characterized. In E. coli, the mismatch-activated MutS-MutL-ATP complex licenses MutH to incise the nearest unmethylated GATC sequence. UvrD and an exonuclease generate a gap. This gap is filled by pol III and DNA ligase. The GATC sites are then methylated by Dam. Several human MMR proteins have been identified based on their homology to E. coli MMR proteins. These include human homologs of MutS and MutL. Although E. coli MutS and MutL proteins are homodimers, human MutS and MutL homologs are heterodimers. The role of hemimethylated dGATC sites as a signal for strand discrimination is not conserved from E. coli to human. Human MMR is presumed to be nick-directed in vivo, and is thought to discriminate daughter and template strands using a strand-specific nick.

## Genes
* 138971237: DNA polymerase delta subunit 1 [K02327; EC 2.7.7.7]
* 138959720: DNA polymerase delta subunit 2 [K02328]
* 138971410: single-strand DNA-binding protein [K03111]
* 138945350: DNA polymerase delta subunit 3 [K03504]
* 138960178: proliferating cell nuclear antigen [K04802]
* 138975486: replication protein A 70 kDa DNA-binding subunit-like [K07466]
* 138981854: DNA mismatch repair protein MLH1 [K08734]
* 138963252: DNA mismatch repair protein MSH2 [K08735]
* 138980014: DNA mismatch repair protein MSH3 [K08736]
* 138979898: DNA mismatch repair protein MSH6 [K08737]
* 138967538: replication factor A2 [K10739]
* 138981478: replication factor A3 [K10740]
* 138953034: exonuclease 1 [K10746; EC 3.1.-.-]
* 138959964: DNA ligase 1 [K10747; EC 6.5.1.1, 6.5.1.6, 6.5.1.7]
* 138980428: replication factor C subunit 1 [K10754]
* 138959635: DNA mismatch repair protein PMS2 [K10858]
